Organism: Saimiri boliviensis boliviensis. Proteins placed by automatic annotation (unreviewed entries).

Member: NADP-retinol dehydrogenase (EC 1.1.1.300). Genes: ENSSBOG00000034161.1 (A0A2K6UW05)
  all-trans-retinol + NADP(+) = all-trans-retinal + NADPH + H(+) [RHEA:25033]
Member: hydroperoxy icosatetraenoate dehydratase (EC 4.2.1.152). Genes: CYP1A2 (A0A2K6S8M5)
  all-trans-retinol + reduced [NADPH--hemoprotein reductase] + O2 = all-trans-retinal + oxidized [NADPH--hemoprotein reductase] + 2 H2O + H(+) [RHEA:42092]
  estrone + reduced [NADPH--hemoprotein reductase] + O2 = 2-hydroxyestrone + oxidized [NADPH--hemoprotein reductase] + H2O + H(+) [RHEA:47208]
  17beta-estradiol + reduced [NADPH--hemoprotein reductase] + O2 = 2-hydroxy-17beta-estradiol + oxidized [NADPH--hemoprotein reductase] + H2O + H(+) [RHEA:47212]
  estrone + reduced [NADPH--hemoprotein reductase] + O2 = 4-hydroxyestrone + oxidized [NADPH--hemoprotein reductase] + H2O + H(+) [RHEA:47292]
  (4Z,7Z,10Z,13Z,16Z,19Z)-docosahexaenoate + reduced [NADPH--hemoprotein reductase] + O2 = (19R,20S)-epoxy-(4Z,7Z,10Z,13Z,16Z)-docosapentaenoate + oxidized [NADPH--hemoprotein reductase] + H2O + H(+) [RHEA:52120]
  (5Z,8Z,11Z,14Z)-eicosatetraenoate + reduced [NADPH--hemoprotein reductase] + O2 = (14S,15R)-epoxy-(5Z,8Z,11Z)-eicosatrienoate + oxidized [NADPH--hemoprotein reductase] + H2O + H(+) [RHEA:49856]
  17beta-estradiol + reduced [NADPH--hemoprotein reductase] + O2 = 4-hydroxy-17beta-estradiol + oxidized [NADPH--hemoprotein reductase] + H2O + H(+) [RHEA:47280]
  (5Z,8Z,11Z,14Z)-eicosatetraenoate + reduced [NADPH--hemoprotein reductase] + O2 = (14R,15S)-epoxy-(5Z,8Z,11Z)-eicosatrienoate + oxidized [NADPH--hemoprotein reductase] + H2O + H(+) [RHEA:49860]
  all-trans-retinal + reduced [NADPH--hemoprotein reductase] + O2 = all-trans-retinoate + oxidized [NADPH--hemoprotein reductase] + H2O + 2 H(+) [RHEA:42088]
  (5S)-hydroperoxy-(6E,8Z,11Z,14Z)-eicosatetraenoate = 5-oxo-(6E,8Z,11Z,14Z)-eicosatetraenoate + H2O [RHEA:48632]
  (13S)-hydroperoxy-(9Z,11E)-octadecadienoate = 13-oxo-(9Z,11E)-octadecadienoate + H2O [RHEA:48716]
  (12S)-hydroperoxy-(5Z,8Z,10E,14Z)-eicosatetraenoate = 12-oxo-(5Z,8Z,10E,14Z)-eicosatetraenoate + H2O [RHEA:37947]
  (15S)-hydroperoxy-(5Z,8Z,11Z,13E)-eicosatetraenoate = 15-oxo-(5Z,8Z,11Z,13E)-eicosatetraenoate + H2O [RHEA:48636]
  (5Z,8Z,11Z,14Z,17Z)-eicosapentaenoate + reduced [NADPH--hemoprotein reductase] + O2 = (17R,18S)-epoxy-(5Z,8Z,11Z,14Z)-eicosatetraenoate + oxidized [NADPH--hemoprotein reductase] + H2O + H(+) [RHEA:39779]
  (5Z,8Z,11Z,14Z)-eicosatetraenoate + reduced [NADPH--hemoprotein reductase] + O2 = 19-hydroxy-(5Z,8Z,11Z,14Z)-eicosatetraenoate + oxidized [NADPH--hemoprotein reductase] + H2O + H(+) [RHEA:39759]
Member: hydroperoxy icosatetraenoate dehydratase (EC 4.2.1.152). Genes: CYP1A1 (A0A2K6T358)
  all-trans-retinol + reduced [NADPH--hemoprotein reductase] + O2 = all-trans-retinal + oxidized [NADPH--hemoprotein reductase] + 2 H2O + H(+) [RHEA:42092]
  17beta-estradiol + reduced [NADPH--hemoprotein reductase] + O2 = 2-hydroxy-17beta-estradiol + oxidized [NADPH--hemoprotein reductase] + H2O + H(+) [RHEA:47212]
  estrone + reduced [NADPH--hemoprotein reductase] + O2 = 2-hydroxyestrone + oxidized [NADPH--hemoprotein reductase] + H2O + H(+) [RHEA:47208]
  estrone + reduced [NADPH--hemoprotein reductase] + O2 = 4-hydroxyestrone + oxidized [NADPH--hemoprotein reductase] + H2O + H(+) [RHEA:47292]
  (5Z,8Z,11Z,14Z)-eicosatetraenoate + reduced [NADPH--hemoprotein reductase] + O2 = (14R,15S)-epoxy-(5Z,8Z,11Z)-eicosatrienoate + oxidized [NADPH--hemoprotein reductase] + H2O + H(+) [RHEA:49860]
  (5Z,8Z,11Z,14Z)-eicosatetraenoate + reduced [NADPH--hemoprotein reductase] + O2 = (14S,15R)-epoxy-(5Z,8Z,11Z)-eicosatrienoate + oxidized [NADPH--hemoprotein reductase] + H2O + H(+) [RHEA:49856]
  17beta-estradiol + reduced [NADPH--hemoprotein reductase] + O2 = 4-hydroxy-17beta-estradiol + oxidized [NADPH--hemoprotein reductase] + H2O + H(+) [RHEA:47280]
  (4Z,7Z,10Z,13Z,16Z,19Z)-docosahexaenoate + reduced [NADPH--hemoprotein reductase] + O2 = (19R,20S)-epoxy-(4Z,7Z,10Z,13Z,16Z)-docosapentaenoate + oxidized [NADPH--hemoprotein reductase] + H2O + H(+) [RHEA:52120]
  all-trans-retinal + reduced [NADPH--hemoprotein reductase] + O2 = all-trans-retinoate + oxidized [NADPH--hemoprotein reductase] + H2O + 2 H(+) [RHEA:42088]
  (5S)-hydroperoxy-(6E,8Z,11Z,14Z)-eicosatetraenoate = 5-oxo-(6E,8Z,11Z,14Z)-eicosatetraenoate + H2O [RHEA:48632]
  (12S)-hydroperoxy-(5Z,8Z,10E,14Z)-eicosatetraenoate = 12-oxo-(5Z,8Z,10E,14Z)-eicosatetraenoate + H2O [RHEA:37947]
  (15S)-hydroperoxy-(5Z,8Z,11Z,13E)-eicosatetraenoate = 15-oxo-(5Z,8Z,11Z,13E)-eicosatetraenoate + H2O [RHEA:48636]
  (13S)-hydroperoxy-(9Z,11E)-octadecadienoate = 13-oxo-(9Z,11E)-octadecadienoate + H2O [RHEA:48716]
  (5Z,8Z,11Z,14Z,17Z)-eicosapentaenoate + reduced [NADPH--hemoprotein reductase] + O2 = (17R,18S)-epoxy-(5Z,8Z,11Z,14Z)-eicosatetraenoate + oxidized [NADPH--hemoprotein reductase] + H2O + H(+) [RHEA:39779]
  (5Z,8Z,11Z,14Z)-eicosatetraenoate + reduced [NADPH--hemoprotein reductase] + O2 = 19-hydroxy-(5Z,8Z,11Z,14Z)-eicosatetraenoate + oxidized [NADPH--hemoprotein reductase] + H2O + H(+) [RHEA:39759]
Member: hydroperoxy icosatetraenoate dehydratase (EC 4.2.1.152). Genes: CYP1A1 (A0A2K6T344)
  all-trans-retinol + reduced [NADPH--hemoprotein reductase] + O2 = all-trans-retinal + oxidized [NADPH--hemoprotein reductase] + 2 H2O + H(+) [RHEA:42092]
  17beta-estradiol + reduced [NADPH--hemoprotein reductase] + O2 = 2-hydroxy-17beta-estradiol + oxidized [NADPH--hemoprotein reductase] + H2O + H(+) [RHEA:47212]
  estrone + reduced [NADPH--hemoprotein reductase] + O2 = 4-hydroxyestrone + oxidized [NADPH--hemoprotein reductase] + H2O + H(+) [RHEA:47292]
  estrone + reduced [NADPH--hemoprotein reductase] + O2 = 2-hydroxyestrone + oxidized [NADPH--hemoprotein reductase] + H2O + H(+) [RHEA:47208]
  (5Z,8Z,11Z,14Z)-eicosatetraenoate + reduced [NADPH--hemoprotein reductase] + O2 = (14R,15S)-epoxy-(5Z,8Z,11Z)-eicosatrienoate + oxidized [NADPH--hemoprotein reductase] + H2O + H(+) [RHEA:49860]
  (5Z,8Z,11Z,14Z)-eicosatetraenoate + reduced [NADPH--hemoprotein reductase] + O2 = (14S,15R)-epoxy-(5Z,8Z,11Z)-eicosatrienoate + oxidized [NADPH--hemoprotein reductase] + H2O + H(+) [RHEA:49856]
  17beta-estradiol + reduced [NADPH--hemoprotein reductase] + O2 = 4-hydroxy-17beta-estradiol + oxidized [NADPH--hemoprotein reductase] + H2O + H(+) [RHEA:47280]
  (4Z,7Z,10Z,13Z,16Z,19Z)-docosahexaenoate + reduced [NADPH--hemoprotein reductase] + O2 = (19R,20S)-epoxy-(4Z,7Z,10Z,13Z,16Z)-docosapentaenoate + oxidized [NADPH--hemoprotein reductase] + H2O + H(+) [RHEA:52120]
  all-trans-retinal + reduced [NADPH--hemoprotein reductase] + O2 = all-trans-retinoate + oxidized [NADPH--hemoprotein reductase] + H2O + 2 H(+) [RHEA:42088]
  (13S)-hydroperoxy-(9Z,11E)-octadecadienoate = 13-oxo-(9Z,11E)-octadecadienoate + H2O [RHEA:48716]
  (15S)-hydroperoxy-(5Z,8Z,11Z,13E)-eicosatetraenoate = 15-oxo-(5Z,8Z,11Z,13E)-eicosatetraenoate + H2O [RHEA:48636]
  (12S)-hydroperoxy-(5Z,8Z,10E,14Z)-eicosatetraenoate = 12-oxo-(5Z,8Z,10E,14Z)-eicosatetraenoate + H2O [RHEA:37947]
  (5S)-hydroperoxy-(6E,8Z,11Z,14Z)-eicosatetraenoate = 5-oxo-(6E,8Z,11Z,14Z)-eicosatetraenoate + H2O [RHEA:48632]
  (5Z,8Z,11Z,14Z,17Z)-eicosapentaenoate + reduced [NADPH--hemoprotein reductase] + O2 = (17R,18S)-epoxy-(5Z,8Z,11Z,14Z)-eicosatetraenoate + oxidized [NADPH--hemoprotein reductase] + H2O + H(+) [RHEA:39779]
  (5Z,8Z,11Z,14Z)-eicosatetraenoate + reduced [NADPH--hemoprotein reductase] + O2 = 19-hydroxy-(5Z,8Z,11Z,14Z)-eicosatetraenoate + oxidized [NADPH--hemoprotein reductase] + H2O + H(+) [RHEA:39759]

Pathway: retinol metabolism (cofactor metabolism) in Saimiri boliviensis boliviensis.
